Organism: Pseudidiomarina piscicola. Proteins placed by automatic annotation (unreviewed entries).

Sub-pathway: protoheme from protoporphyrin-IX
Step 1 of 1: protoporphyrin ferrochelatase (EC 4.98.1.1); coproporphyrin ferrochelatase (EC 4.99.1.9). Genes: hemH (PSI9734_00750, A0A6S6WN94)
  heme b + 2 H(+) = protoporphyrin IX + Fe(2+) [RHEA:22584]
  Fe-coproporphyrin III + 2 H(+) = coproporphyrin III + Fe(2+) [RHEA:49572]

Not placed at a step:
Other members. Genes: PSI9734_01918 (A0A6S6WVE6)

Pathway: protoheme biosynthesis (porphyrin-containing compound metabolism) in Pseudidiomarina piscicola.
